Pathway: Carbapenem biosynthesis - Treponema pallidum subsp. pallidum Nichols
KEGG pathway tpa00332
Organism: Treponema pallidum subsp. pallidum Nichols (Prokaryotes > Bacteria > Spirochaetota > Treponema)
Derived from the reference map by orthology, which does not show that the pathway is active here.
Class: Metabolism > Biosynthesis of other secondary metabolites

Carbapenems are broad-spectrum beta-lactam antibiotics, which are often considered as the antibiotics of last resort. A naturally occurring carbapenem, thienamycin, was first discovered in Streptomyces cattleya. This diagram shows how a simple carbapenem, carbapenem-3-carboxylate, is synthesized from malonyl-CoA and pyrroline-5-carboxylate. For structurally complex carbapenems, such as thienamycin, olivanic acid, epi-thienamycin and carbapenems of the OA-6129 group, uncertainty remains about the mechanism and timing for the inversion of the C-5 carbapenam bridgehead, the desaturation of the C-2/C-3 bond and the attachment of the C-2 and C-6 side chains.

Reactions
  L-Glutamate => L-Glutamyl 5-phosphate. ATP + L-Glutamate <=> ADP + L-Glutamyl 5-phosphate (R00239, EC 2.7.2.11). Catalysed by glutamate 5-kinase: TP_0351.
  L-Glutamyl 5-phosphate => L-Glutamate 5-semialdehyde. L-Glutamate 5-semialdehyde + Orthophosphate + NADP+ <=> L-Glutamyl 5-phosphate + NADPH + H+ (R03313, EC 1.2.1.41). Catalysed by glutamate-5-semialdehyde dehydrogenase: TP_0350.

Compounds on the reference map, across all species
CoA; L-Glutamate; Malonyl-CoA; L-Cysteine; L-Proline; Pantetheine; Pantetheine 4'-phosphate; L-Glutamate 5-semialdehyde; L-Glutamyl 5-phosphate; (S)-1-Pyrroline-5-carboxylate; Thienamycin; (5R)-Carbapen-2-em-3-carboxylate; Epithienamycin E; (2S,5S)-trans-Carboxymethylproline; (3S,5S)-Carbapenam-3-carboxylic acid; 8-Dehydroxythienamycin; Northienamycin; OA-6129 B1; OA-6129 B2; N-Acetylthienamycin; Epithienamycin F; OA-6129 A; OA-6129 C; MM 4550; Deacetylepithienamycin F; C20817; C20818; C20819; 2,3-Dihydrothienamycin; C20821; C20822; C20823

Related pathways
  Arginine and proline metabolism
